Reactions with no subsystem in Tatlockia micdadei ATCC 33218
Subsystem of EMBL GEMs Tatlockia micdadei ATCC 33218, a genome-scale metabolic model of Tatlockia micdadei ATCC 33218. It holds 19 reactions and 8 genes.

reaction | equation | compartment | EC | gene rule | PMID
ALCD3: Alcohol dehydrogenase (propanol) | Nicotinamide adenine dinucleotide + 1-Propanol <=> H+ + Nicotinamide adenine dinucleotide - reduced + Propanal | cytosol | 1.1.1.202 | - | -
ECOAH5_2: 3 hydroxyacyl CoA dehydratase  3 hydroxydodecanoyl CoA | (S)-3-Hydroxydodecanoyl-CoA <=> H2O + Trans Dodec 2 enoyl CoA | cytosol | - | - | -
GRXR: Glutaredoxin reductase | Glutaredoxin (oxidized) + 2 Reduced glutathione => Glutaredoxin (reduced) + Oxidized glutathione | cytosol | 1.8.4.2 | WP_045100015.1 or WP_045100372.1 | -
GTHPe_1: Glutathione peroxidase | Oxidized glutathione + 2 H2O <=> 2 Reduced glutathione + Hydrogen peroxide | extracellular space | - | WP_045100163.1 | -
H2CO3D2: Carboxylic acid dissociation | H+ + Bicarbonate <=> Carbonic acid | cytosol | - | - | -
HACD1_2: 3 hydroxyacyl CoA dehydrogenase  acetoacetyl CoA | Acetoacetyl-CoA + H+ + Nicotinamide adenine dinucleotide - reduced <=> Nicotinamide adenine dinucleotide + S 3 Hydroxybutyryl CoA | cytosol | - | WP_045099198.1 | -
ECOAH1_2: 3 hydroxyacyl CoA dehydratase  3 hydroxybutanoyl CoA | S 3 Hydroxybutyryl CoA <=> Crotonoyl-CoA + H2O | cytosol | - | - | -
HHDDI_1: 2-hydroxyhepta-2,4-diene-1,7-dioate isomerase | 2-Hydroxyhepta-2-4-dienedioate <=> 2-Oxohept-3-ene-1,7-dioate | cytosol | - | - | -
KAT2: 3-ketoacyl-CoA thiolase | 3-Oxohexanoyl-CoA + Coenzyme A => Acetyl-CoA + Butanoyl-CoA | cytosol | 2.3.1.9 | WP_045098718.1 or WP_074454234.1 | -
HMGCOASi: Hydroxymethylglutaryl CoA synthase (ir) | Acetoacetyl-CoA + Acetyl-CoA + H2O => Coenzyme A + H+ + Hydroxymethylglutaryl CoA | cytosol | 2.3.3.10 | - | -
HMGCOARi: Hydroxymethylglutaryl CoA reductase (ir) | 2 H+ + 2 Nicotinamide adenine dinucleotide phosphate - reduced + Hydroxymethylglutaryl CoA => Coenzyme A + 2 Nicotinamide adenine dinucleotide phosphate + R Mevalonate | cytosol | 1.1.1.34 | WP_045100132.1 | -
KAT3: 3-ketoacyl-CoA thiolase | 3-Oxooctanoyl-CoA + Coenzyme A => Acetyl-CoA + Hexanoyl-CoA (n-C6:0CoA) | cytosol | 2.3.1.9 | WP_074454234.1 | -
KAT4: 3-ketoacyl-CoA thiolase | 3-Oxodecanoyl-CoA + Coenzyme A => Acetyl-CoA + Octanoyl-CoA (n-C8:0CoA) | cytosol | 2.3.1.9 | WP_074454234.1 | -
KAT5: 3-ketoacyl-CoA thiolase | 3-Oxododecanoyl-CoA + Coenzyme A => Acetyl-CoA + Decanoyl-CoA (n-C10:0CoA) | cytosol | 2.3.1.9 | WP_074454234.1 | -
KAT6: 3-ketoacyl-CoA thiolase | 3-Oxotetradecanoyl-CoA + Coenzyme A => Acetyl-CoA + Dodecanoyl-CoA (n-C12:0CoA) | cytosol | 2.3.1.9 | WP_074454234.1 | -
KAT7: 3-ketoacyl-CoA thiolase | 3-Oxohexadecanoyl-CoA + Coenzyme A => Acetyl-CoA + Tetradecanoyl-CoA (n-C14:0CoA) | cytosol | 2.3.1.9 | WP_074454234.1 | -
NCTPPRT: Nicotinate phosphoribosyltransferase | Nicotinate D-ribonucleotide + Diphosphate <=> H+ + Nicotinate + 5-Phospho-alpha-D-ribose 1-diphosphate | cytosol | - | WP_045098359.1 | -
SULR3_1: Sulfite reductase (ferredoxin dependent) | 8 H+ + Sulfite + 3 Ferredoxin (reduced form 4:2) => 3 H2O + Hydrogen sulfide + 3 Ferredoxin (oxidized form 4:2) | cytosol | - | - | -
Growth: Biomass reaction | 0.000215957 10-Formyltetrahydrofolate + 0.497466 L-Alanine + 0.000215957 S-Adenosyl-L-methionine + 0.286451 L-Arginine + 0.233442 L-Asparagine + 0.233442 L-Aspartate + 52.4155 ATP + 0.00504062 Calcium + 0.00504062 Chloride + 0.000557809 Coenzyme A + 9.68419e-05 Co2+ + 0.129292 CTP + 0.000686609 Cu2+ + 0.0886878 L-Cysteine + 0.0253397 DATP + 0.0261638 DCTP + 0.0261638 DGTP + 0.0253397 DTTP + 0.000215957 Flavin adenine dinucleotide oxidized + 0.00650293 Fe2+ + 0.00756142 Fe3+ + 0.254849 L-Glutamine + 0.254849 L-Glutamate + 0.59329 Glycine + 0.208303 GTP + 47.0666 H2O + 0.0917461 L-Histidine + 0.281354 L-Isoleucine + 0.189029 Potassium + 0.436303 L-Leucine + 0.332324 L-Lysine + 0.148832 L-Methionine + 0.00840103 Magnesium + 0.000215957 5,10-Methylenetetrahydrofolate + 0.000669178 Mn2+ + 9.68419e-05 Menaquinol 8 + 0.00177318 Nicotinamide adenine dinucleotide + 0.000432883 Nicotinamide adenine dinucleotide phosphate + 0.179414 L-Phenylalanine + 0.214074 L-Proline + 0.000215957 Pyridoxal 5'-phosphate + 0.000215957 Riboflavin + 0.208977 L-Serine + 0.004201 Sulfate + 0.000215957 5,6,7,8-Tetrahydrofolate + 0.000215957 Thiamine diphosphate + 0.245675 L-Threonine + 0.0550478 L-Tryptophan + 0.133541 L-Tyrosine + 0.0968419 Undecaprenyl-diphospho-N-acetylmuramoyl-(N-acetylglucosamine)-L-ala-D-glu-meso-2,6-diaminopimeloyl-D-ala-D-ala + 0.139553 UTP + 0.409798 L-Valine + 0.000330231 Zinc => 52.2462 ADP + 52.2462 H+ + 52.242 Phosphate + 0.749462 Diphosphate | cytosol | - | - | -